A KEGG organism pathway
Organism: Maritalea myrionectae (Prokaryotes > Bacteria > Alphaproteobacteria > Maritalea)
Derived from the reference map by orthology, which does not show that the pathway is active here.

[Reactions]
* D-Glucose 1-phosphate => UDP-glucose. UTP + D-Glucose 1-phosphate <=> Diphosphate + UDP-glucose (R00289, EC 2.7.7.9). Catalysed by UTP--glucose-1-phosphate uridylyltransferase: MXMO3_00712.
* D-Glucose 1-phosphate <=> D-Glucose 6-phosphate (R08639, EC 5.4.2.2). Catalysed by phosphomannomutase / phosphoglucomutase: MXMO3_00662.
* D-Glucose 6-phosphate <=> D-Fructose 6-phosphate (R00771, EC 5.3.1.9). Catalysed by glucose-6-phosphate isomerase: MXMO3_02164.
* Maltose => D-Glucose. Maltose + H2O <=> 2 D-Glucose (R00028, EC 3.2.1.20). Catalysed by alpha-glucosidase: MXMO3_02836.
* Sucrose => D-Glucose + D-Fructose. Sucrose + H2O <=> D-Fructose + D-Glucose (R00801, EC 3.2.1.20). Catalysed by alpha-glucosidase: MXMO3_02836.
* D-Fructose => D-Fructose 6-phosphate. ATP + D-Fructose <=> ADP + D-Fructose 6-phosphate (R00760, EC 2.7.1.4). Catalysed by fructokinase: MXMO3_02881, MXMO3_03654.

Name of this pathway: Starch and sucrose metabolism - Maritalea myrionectae
KEGG pathway mmyr00500
Class: Metabolism > Carbohydrate metabolism
